A KEGG organism pathway
Organism: Coprobacter secundus subsp. similis (Prokaryotes > Bacteria > Bacteroidota > Coprobacter)
Genes are placed on KEGG's reference pathway by orthology. The organism may not use every step.

[Interactions and regulation (reference wiring, genes placed by orthology)]
  Cop2CBH44_03750 [penP] inhibits beta-Lactam antibiotics.
  beta-Lactam antibiotics inhibits Cop2CBH44_29650 [mrcA], Cop2CBH44_32230 [mrdA], Cop2CBH44_14440 [ftsI]/Cop2CBH44_24840 [ftsI] and the complex of Cop2CBH44_05540 [acrB]/Cop2CBH44_27510 [acrB] + Cop2CBH44_05550 [acrA] group (Cop2CBH44_05550 [acrA], Cop2CBH44_06010 [acrA], Cop2CBH44_16350 [acrA], Cop2CBH44_27500 [acrA]) + Cop2CBH44_29770 [tolC] group (Cop2CBH44_29770 [tolC], Cop2CBH44_30140 [tolC], Cop2CBH44_01310 [tolC], Cop2CBH44_04700 [tolC], Cop2CBH44_09660 [tolC], Cop2CBH44_27520 [tolC], Cop2CBH44_05530 [oprM], Cop2CBH44_06030 [oprM], Cop2CBH44_16370 [oprM]).
  beta-Lactam antibiotics indirectly activates Cop2CBH44_31020 [ampG]/Cop2CBH44_16110 [ampG].

[Genes]
  Cop2CBH44_31020: MFS transporter [K08218]
  Cop2CBH44_16110: MFS transporter [K08218]
  Cop2CBH44_03750: CepA family class A extended-spectrum beta-lactamase [K17836; EC 3.5.2.6]
  Cop2CBH44_05550: hypothetical protein [K03585]
  Cop2CBH44_06010: hemolysin D [K03585]
  Cop2CBH44_16350: hemolysin D [K03585]
  Cop2CBH44_27500: MexH family multidrug efflux RND transporter periplasmic adaptor subunit [K03585]
  Cop2CBH44_05540: multidrug efflux RND transporter permease subunit [K18138]
  Cop2CBH44_27510: acriflavin resistance protein [K18138]
  Cop2CBH44_05530: membrane protein [K18139]
  Cop2CBH44_06030: multidrug resistance protein [K18139]
  Cop2CBH44_16370: multidrug transporter [K18139]
  Cop2CBH44_29770: transporter [K12340]
  Cop2CBH44_30140: transporter [K12340]
  Cop2CBH44_01310: membrane protein [K12340]
  Cop2CBH44_04700: transporter [K12340]
  Cop2CBH44_09660: transporter [K12340]
  Cop2CBH44_27520: membrane protein [K12340]
  Cop2CBH44_29650: penicillin-binding protein 1A [K05366; EC 2.4.99.28, 3.4.16.4]
  Cop2CBH44_32230: penicillin-binding protein 2 [K05515; EC 3.4.16.4]
  Cop2CBH44_14440: hypothetical protein [K03587; EC 3.4.16.4]
  Cop2CBH44_24840: penicillin-binding protein [K03587; EC 3.4.16.4]

This pathway is beta-Lactam resistance - Coprobacter secundus subsp. similis.
KEGG pathway copr01501
Class: Human Diseases > Drug resistance: antimicrobial
